Organism: Corynebacterium mycetoides. Proteins placed by automatic annotation (unreviewed entries).

Member: glucose-1-phosphate adenylyltransferase (EC 2.7.7.27). Genes: glgC (SAMN04488535_0292, A0A1G9LSF1)
  alpha-D-glucose 1-phosphate + ATP + H(+) = ADP-alpha-D-glucose + diphosphate [RHEA:12120]
Other members. Genes: glgB (SAMN04488535_0352, A0A1G9LY32)

Pathway: glycogen biosynthesis (glycan biosynthesis) in Corynebacterium mycetoides.
